Organism: Lotus japonicus
Source: MapMan bin assignment (MapMan store resource 543)

Genes assigned to this bin (6):
lotjagi1g1v0774600, lotjagi2g1v0111000, lotjagi2g1v0110900, lotjagi1g1v0648500, lotjagi1g1v0648400, lotjagi3g1v0413000

MapMan bin: Solute transport > carrier-mediated transport > CDF superfamily > CaCA family > cation:calcium cation exchanger (CCX)
Identifier: 24.2.9.1.2
Parent bin: Solute transport > carrier-mediated transport > CDF superfamily > CaCA family
